Pathway: Chemokine signaling pathway - Ursus maritimus (polar bear)
KEGG pathway umr04062
Organism: Ursus maritimus (polar bear) (Eukaryotes > Animals > Mammals > Carnivora)
Projected from a reference pathway through KEGG orthologs, so not all of it need apply to this organism.
Class: Organismal Systems > Immune system

[Interactions and regulation (reference wiring, genes placed by orthology)]
CXCL6 group (CXCL6, CXCL8, CXCL9, CXCL10, CXCL11, CXCL12, CXCL13, CXCL16, PF4V1, CXCL14, CX3CL1, CCL1, CCL5, CCL8, CCL16, CCL17, CCL19, CCL20, CCL21, CCL22, CCL24, CCL25, CCL26, CCL27, CCL28, 103665312 [CXCL1_2_3], 103665390 [CXCL1_2_3], 103667626 [XCL], 103667270 [CCL2], 103667297 [CCL3], 103667298 [CCL3], 103667299 [CCL3], 103667295 [CCL4], 103667271 [CCL7], 103667273 [CCL13], 103667301 [CCL14], 103667300 [CCL15_23], 103667057 [CCL27]) activates CXCR1 group (CXCR1, CXCR3, CXCR4, CXCR5, CXCR6, XCR1, CX3CR1, CCR8, CCR6, CCR9, CCR4, CCR7, CCR2, CCR5, CCR10, 103662772 [CXCR2], 103674891 [CCR1], 103674890 [CCR3]) by binding.
CXCR1 group activates JAK2/JAK3 and GNAI1/GNAI2/GNAI3.
CXCR1 group is linked to GNAQ (relation type not given).
JAK2/JAK3 activates STAT1 group (STAT1, STAT2, STAT3, 103672570 [STAT5B]) by phosphorylation.
GNAI1/GNAI2/GNAI3 inhibits ADCY1 group (ADCY1, ADCY2, ADCY3, ADCY4, ADCY5, ADCY6, ADCY7, ADCY8, ADCY9).
GNAI1/GNAI2/GNAI3 activates LYN group (LYN, HCK, FGR, SRC).
GNAI1/GNAI2/GNAI3 dissociates from GNB1 group (GNB1, GNB2, GNB3, GNB4, GNB5, GNG2, GNG3, GNG4, GNG5, GNG7, GNG8, GNG10, GNG12, GNG14, GNG13, GNGT2, 103663361 [GNG10], 103658734 [GNG11], 103658731 [GNGT1]).
ADCY1 group activates PRKACB/PRKACA via 3',5'-Cyclic AMP.
GNB1 group activates PREX1, PIK3CD group (PIK3CD, PIK3CA, PIK3CB, PIK3R1, PIK3R3, PIK3R2) and PLCB1 group (PLCB1, PLCB4, PLCB3, PLCG1, PLCG2, 103673552 [PLCB], 121099746 [PLCB]).
PIK3CD group indirectly activates HRAS group (HRAS, KRAS, NRAS, 103669173 [HRAS]) and PRKCZ.
PIK3CD group activates AKT2/AKT3/AKT1 and PREX1 via Phosphatidylinositol-3,4,5-trisphosphate.
PIK3CD group activates ITK.
PIK3CD group activates PTK2 by phosphorylation.
PRKCZ activates MAPK3/MAPK1.
HRAS group activates RAF1/BRAF.
RAF1/BRAF activates MAP2K1 by phosphorylation.
MAP2K1 activates MAPK3/MAPK1 by phosphorylation.
PREX1 activates RAC1/RAC2/RAC3.
RAC1/RAC2/RAC3 indirectly activates PAK1.
AKT2/AKT3/AKT1 acts indirectly on CHUK/IKBKB/IKBKG (phosphorylation).
AKT2/AKT3/AKT1 inhibits GSK3A/GSK3B and FOXO3 by phosphorylation.
CHUK/IKBKB/IKBKG phosphorylates NFKBIA/NFKBIB.
NFKBIA/NFKBIB dissociates from NFKB1/RELA.
ITK activates VAV3/VAV2/VAV1.
VAV3/VAV2/VAV1 activates RAC1/RAC2/RAC3 and RHOA.
VAV3/VAV2/VAV1 indirectly activates CDC42.
CDC42 activates PAK1, WAS and the complex of PARD3 + PRKCZ + TIAM1.
RHOA activates ROCK1/ROCK2.
PTK2 activates PXN by phosphorylation.
PTK2 binds BCAR1.
BCAR1 binds CRKL.
PLCB1 group activates D-myo-Inositol 1,4,5-trisphosphate.
PLCB1 group activates PRKCB/PRKCD via Diacylglycerol.
PRKCB/PRKCD indirectly activates NCF1 and PTK2B.
PTK2B activates the complex of PTK2 + CRKL + BCAR1 + PXN.
LYN group activates SHC1 group (SHC1, SHC2, SHC3, SHC4) and ITK.
LYN group activates PIK3CD group, the complex of DOCK2 + ELMO1, PTK2B and PTK2 by phosphorylation.
LYN group is linked to PIK3CG/PIK3R6/PIK3R5 (relation type not given).
SHC1 group binds GRB2.
GRB2 binds SOS2/SOS1.
SOS2/SOS1 indirectly activates HRAS group.
PIK3CG/PIK3R6/PIK3R5 is linked to Phosphatidylinositol-3,4,5-trisphosphate (relation type not given).
PIK3CG/PIK3R6/PIK3R5 is linked to ITK, PTK2, HRAS group and PRKCZ (relation type not given).
The complex of DOCK2 + ELMO1 activates RAC1/RAC2/RAC3.
PTK2B binds PXN and CRKL.
GNAQ is linked to PLCB1 group (relation type not given).
GRK1 group (GRK1, GRK7, GRK3, GRK2, GRK5, GRK6, GRK4) phosphorylates CXCR1 group.
TIAM1 activates RAC1/RAC2/RAC3.
ARRB2/ARRB1 binds CXCR1 group.
Diacylglycerol indirectly activates RASGRP2.
RASGRP2 activates RAP1A/RAP1B/103659828 [RAP1B].
RAP1A/RAP1B/103659828 [RAP1B] indirectly activates CDC42.
Calcium cation indirectly activates RASGRP2.
Calcium cation activates PRKCB/PRKCD.

[Genes]
GRK1 (103657516): rhodopsin kinase GRK1 [K00909; EC 2.7.11.14]
GRK7 (103678440): rhodopsin kinase GRK7 [K00909; EC 2.7.11.14]
GRK3 (103659256): beta-adrenergic receptor kinase 2 [K00910; EC 2.7.11.15]
GRK2 (103679607): LOW QUALITY PROTEIN: beta-adrenergic receptor kinase 1 [K00910; EC 2.7.11.15]
PIK3CD (103666874): phosphatidylinositol 4,5-bisphosphate 3-kinase catalytic subunit delta isoform [K00922; EC 2.7.1.153]
PIK3CA (103676125): phosphatidylinositol 4,5-bisphosphate 3-kinase catalytic subunit alpha isoform [K00922; EC 2.7.1.153]
PIK3CB (103678592): phosphatidylinositol 4,5-bisphosphate 3-kinase catalytic subunit beta isoform isoform X1 [K00922; EC 2.7.1.153]
PLCG1 (103669754): 1-phosphatidylinositol 4,5-bisphosphate phosphodiesterase gamma-1 isoform X1 [K01116; EC 3.1.4.11]
BAD (103679423): bcl2-associated agonist of cell death [K02158]
NFKB1 (103677947): nuclear factor NF-kappa-B p105 subunit isoform X1 [K02580]
NFKBIB (103661015): LOW QUALITY PROTEIN: NF-kappa-B inhibitor beta [K02581]
PIK3R1 (103663617): phosphatidylinositol 3-kinase regulatory subunit alpha isoform X3 [K02649]
PIK3R3 (103670766): phosphatidylinositol 3-kinase regulatory subunit gamma [K02649]
PIK3R2 (103675162): phosphatidylinositol 3-kinase regulatory subunit beta [K02649]
103669173: LOW QUALITY PROTEIN: GTPase HRas-like [K02833]
HRAS (103671035): GTPase HRas isoform X3 [K02833]
GSK3B (103678785): glycogen synthase kinase-3 beta isoform X2 [K03083; EC 2.7.11.26]
SOS2 (103665409): son of sevenless homolog 2 isoform X1 [K03099]
SOS1 (103671891): son of sevenless homolog 1 isoform X1 [K03099]
CXCR1 (103662893): C-X-C chemokine receptor type 1 [K04175]
103674891: C-C chemokine receptor type 1 isoform X1 [K04176]
CCR2 (103674886): C-C chemokine receptor type 2 [K04177]
103674890: C-C chemokine receptor type 3 isoform X2 [K04178]
CCR4 (103680999): C-C chemokine receptor type 4 [K04179]
CCR5 (103674885): C-C chemokine receptor type 5 [K04180]
CCR6 (103660805): C-C chemokine receptor type 6 [K04181]
CCR7 (103661820): C-C chemokine receptor type 7 isoform X2 [K04182]
CCR8 (103680537): C-C chemokine receptor type 8 [K04183]
CCR9 (103674895): C-C chemokine receptor type 9 [K04184]
CCR10 (103672626): C-C chemokine receptor type 10 [K04185]
CXCR3 (121102893): C-X-C chemokine receptor type 3 isoform X1 [K04188]
CXCR4 (103667676): C-X-C chemokine receptor type 4 [K04189]
CXCR5 (103662324): C-X-C chemokine receptor type 5 [K04190]
CXCR6 (103674896): C-X-C chemokine receptor type 6 [K04191]
CX3CR1 (103680546): CX3C chemokine receptor 1 [K04192]
XCR1 (103674894): chemokine XC receptor 1 [K04193]
PARD3 (103656515): partitioning defective 3 homolog isoform X1 [K04237]
PRKACB (103662972): cAMP-dependent protein kinase catalytic subunit beta isoform X1 [K04345; EC 2.7.11.11]
PRKACA (103682183): cAMP-dependent protein kinase catalytic subunit alpha [K04345; EC 2.7.11.11]
GNG12 (103663028): guanine nucleotide-binding protein G(I)/G(S)/G(O) subunit gamma-12 [K04347]
GNG14 (103682158): putative guanine nucleotide-binding protein G(I)/G(S)/G(O) subunit gamma-14 isoform X1 [K04347]
RAP1A (103675043): ras-related protein Rap-1A isoform X1 [K04353]
GRB2 (103665736): growth factor receptor-bound protein 2 [K04364]
BRAF (103669103): serine/threonine-protein kinase B-raf isoform X1 [K04365; EC 2.7.11.1]
RAF1 (103669540): RAF proto-oncogene serine/threonine-protein kinase isoform X1 [K04366; EC 2.7.11.1]
MAP2K1 (103679064): dual specificity mitogen-activated protein kinase kinase 1 [K04368; EC 2.7.12.2]
MAPK3 (103657827): mitogen-activated protein kinase 3 isoform X1 [K04371; EC 2.7.11.24]
MAPK1 (103669286): mitogen-activated protein kinase 1 [K04371; EC 2.7.11.24]
RAC1 (103670095): ras-related C3 botulinum toxin substrate 1 [K04392]
CDC42 (103666578): cell division control protein 42 homolog [K04393]
PAK1 (103678069): serine/threonine-protein kinase PAK 1 [K04409; EC 2.7.11.1]
CRKL (103669230): crk-like protein [K04438]
ARRB2 (103660451): beta-arrestin-2 isoform X1 [K04439]
ARRB1 (103678059): beta-arrestin-1 isoform X2 [K04439]
JAK2 (103663212): tyrosine-protein kinase JAK2 isoform X1 [K04447; EC 2.7.10.2]
AKT2 (103661038): RAC-beta serine/threonine-protein kinase isoform X1 [K04456; EC 2.7.11.1]
AKT3 (103666688): RAC-gamma serine/threonine-protein kinase isoform X1 [K04456; EC 2.7.11.1]
AKT1 (103676878): RAC-alpha serine/threonine-protein kinase [K04456; EC 2.7.11.1]
CHUK (103658916): inhibitor of nuclear factor kappa-B kinase subunit alpha [K04467; EC 2.7.11.10]
RHOA (103674825): transforming protein RhoA [K04513]
ROCK1 (103662842): rho-associated protein kinase 1 isoform X3 [K04514; EC 2.7.11.39]
GNB1 (103682042): guanine nucleotide-binding protein G(I)/G(S)/G(T) subunit beta-1 [K04536]
GNB2 (103670041): guanine nucleotide-binding protein G(I)/G(S)/G(T) subunit beta-2 [K04537]
GNB4 (103676121): guanine nucleotide-binding protein subunit beta-4 isoform X1 [K04538]
GNB5 (103676755): guanine nucleotide-binding protein subunit beta-5 isoform X1 [K04539]
GNG3 (103678196): guanine nucleotide-binding protein G(I)/G(S)/G(O) subunit gamma-3 [K04540]
GNG4 (103661898): guanine nucleotide-binding protein G(I)/G(S)/G(O) subunit gamma-4 [K04541]
GNG5 (103663109): guanine nucleotide-binding protein G(I)/G(S)/G(O) subunit gamma-5 [K04542]
GNG7 (103681653): guanine nucleotide-binding protein G(I)/G(S)/G(O) subunit gamma-7 [K04543]
GNG8 (103657071): guanine nucleotide-binding protein G(I)/G(S)/G(O) subunit gamma-8 [K04544]
103663361: guanine nucleotide-binding protein G(I)/G(S)/G(O) subunit gamma-10 [K04545]
GNG10 (103678657): guanine nucleotide-binding protein G(I)/G(S)/G(O) subunit gamma-10 [K04545]
103658734: guanine nucleotide-binding protein G(I)/G(S)/G(O) subunit gamma-11 [K04546]
GNG13 (103668461): guanine nucleotide-binding protein G(I)/G(S)/G(O) subunit gamma-13 [K04547]
103658731: guanine nucleotide-binding protein G(T) subunit gamma-T1 [K04548]
GNGT2 (103660550): guanine nucleotide-binding protein G(I)/G(S)/G(O) subunit gamma-T2 [K04549]
GNAI1 (103658775): guanine nucleotide-binding protein G(i) subunit alpha-1 [K04630]
GNAI2 (103674803): guanine nucleotide-binding protein G(i) subunit alpha-2 [K04630]
GNAI3 (103675000): guanine nucleotide-binding protein G(i) subunit alpha-3 [K04630]
GNAQ (103663281): guanine nucleotide-binding protein G(q) subunit alpha [K04634]
STAT3 (103672573): signal transducer and activator of transcription 3 isoform X1 [K04692]
NFKBIA (103666055): NF-kappa-B inhibitor alpha [K04734]
RELA (103679584): transcription factor p65 [K04735]
103662772: C-X-C chemokine receptor type 2 [K05050]
PF4V1 (103665311): platelet factor 4 variant [K05407]
103667297: C-C motif chemokine 3 [K05408]
103667298: C-C motif chemokine 3 [K05408]
103667299: C-C motif chemokine 3 [K05408]
CXCL9 (103665327): C-X-C motif chemokine 9 isoform X1 [K05416]
103665312: C-X-C motif chemokine 1/2/3 [K05505]
103665390: C-X-C motif chemokine 1/2/3 [K05505]
103667626: cytokine SCM-1 beta-like [K05507]
CX3CL1 (103673762): fractalkine [K05508]
103667271: C-C motif chemokine 7 [K05509]
103667300: C-C motif chemokine 15 isoform X2 [K05511]
CCL19 (103667060): C-C motif chemokine 19 [K05512]
CCL28 (103664844): C-C motif chemokine 28 [K05513]
CCL1 (103667274): C-C motif chemokine 1 [K05514]
SRC (103669776): proto-oncogene tyrosine-protein kinase Src [K05704; EC 2.7.10.2]
PTK2 (103670589): focal adhesion kinase 1 isoform X1 [K05725; EC 2.7.10.2]
BCAR1 (103662115): breast cancer anti-estrogen resistance protein 1 isoform X1 [K05726]
VAV3 (103675192): guanine nucleotide exchange factor VAV3 isoform X1 [K05730]
VAV2 (103679942): guanine nucleotide exchange factor VAV2 [K05730]
VAV1 (103681714): proto-oncogene vav isoform X1 [K05730]
TIAM1 (103673212): T-lymphoma invasion and metastasis-inducing protein 1 isoform X1 [K05731]
WAS (103663384): wiskott-Aldrich syndrome protein [K05747]
PXN (103678355): paxillin isoform X1 [K05760]
LYN (103677438): tyrosine-protein kinase Lyn isoform X1 [K05854; EC 2.7.10.2]
103673552: 1-phosphatidylinositol 4,5-bisphosphate phosphodiesterase beta-2 [K05858; EC 3.1.4.11]
PLCB1 (103674425): 1-phosphatidylinositol 4,5-bisphosphate phosphodiesterase beta-1 isoform X1 [K05858; EC 3.1.4.11]
PLCB4 (103674426): 1-phosphatidylinositol 4,5-bisphosphate phosphodiesterase beta-4 [K05858; EC 3.1.4.11]
PLCB3 (103679549): 1-phosphatidylinositol 4,5-bisphosphate phosphodiesterase beta-3 [K05858; EC 3.1.4.11]
121099746: 1-phosphatidylinositol 4,5-bisphosphate phosphodiesterase beta-2 isoform X1 [K05858; EC 3.1.4.11]
PLCG2 (103662093): 1-phosphatidylinositol 4,5-bisphosphate phosphodiesterase gamma-2 isoform X1 [K05859; EC 3.1.4.11]
PTK2B (103675966): protein-tyrosine kinase 2-beta isoform X1 [K05871; EC 2.7.10.2]
PRKCD (103674744): protein kinase C delta type isoform X1 [K06068; EC 2.7.11.13]
SHC1 (103668383): SHC-transforming protein 1 isoform X2 [K06279]
IKBKB (103677059): inhibitor of nuclear factor kappa-B kinase subunit beta [K07209; EC 2.7.11.10]
IKBKG (103679680): NF-kappa-B essential modulator isoform X1 [K07210]
ITK (103664542): tyrosine-protein kinase ITK/TSK [K07363; EC 2.7.10.2]
GNB3 (103656186): guanine nucleotide-binding protein G(I)/G(S)/G(T) subunit beta-3 [K07825]
GNG2 (103672837): guanine nucleotide-binding protein G(I)/G(S)/G(O) subunit gamma-2 [K07826]
KRAS (103665244): GTPase KRas isoform X1 [K07827]
NRAS (103669422): GTPase NRas [K07828]
RAP1B (103656863): ras-related protein Rap-1b [K07836]
103659828: Ras-related protein Rap-1B [K07836]
RAC2 (103676407): ras-related C3 botulinum toxin substrate 2 isoform X1 [K07860]
RAC3 (103666008): ras-related C3 botulinum toxin substrate 3 isoform X1 [K07861]
NCF1 (103670166): neutrophil cytosol factor 1 isoform X1 [K08011]
ADCY1 (103674675): adenylate cyclase type 1 [K08041; EC 4.6.1.1]
ADCY2 (103679250): adenylate cyclase type 2 [K08042; EC 4.6.1.1]
ADCY3 (103671685): adenylate cyclase type 3 [K08043; EC 4.6.1.1]
ADCY4 (103679331): adenylate cyclase type 4 isoform X2 [K08044; EC 4.6.1.1]
ADCY5 (103678826): adenylate cyclase type 5 [K08045; EC 4.6.1.1]
ADCY6 (103675618): adenylate cyclase type 6 [K08046; EC 4.6.1.1]
ADCY7 (103673916): adenylate cyclase type 7 isoform X1 [K08047; EC 4.6.1.1]
ADCY8 (103661704): adenylate cyclase type 8 [K08048; EC 4.6.1.1]
ADCY9 (103668547): adenylate cyclase type 9 [K08049; EC 4.6.1.1]
GRK5 (103657694): G protein-coupled receptor kinase 5 isoform X1 [K08291; EC 2.7.11.16]
GRK6 (103664442): G protein-coupled receptor kinase 6 isoform X1 [K08291; EC 2.7.11.16]
GRK4 (103676663): G protein-coupled receptor kinase 4 isoform X1 [K08291; EC 2.7.11.16]
GSK3A (103680179): glycogen synthase kinase-3 alpha [K08822; EC 2.7.11.26]
FGR (103666500): LOW QUALITY PROTEIN: tyrosine-protein kinase Fgr [K08891; EC 2.7.10.2]
HCK (103674340): tyrosine-protein kinase HCK isoform X1 [K08893; EC 2.7.10.2]
FOXO3 (103675835): forkhead box protein O3 [K09408]
CXCL6 (103665310): C-X-C motif chemokine 6 isoform X1 [K10029]
CXCL8 (103665307): interleukin-8 [K10030]
CXCL12 (103667923): stromal cell-derived factor 1 [K10031]
CXCL13 (103665338): C-X-C motif chemokine 13 [K10032]
CXCL14 (103663956): C-X-C motif chemokine 14 [K10033]
CXCL16 (103660450): C-X-C motif chemokine 16 [K10035]
JAK3 (103675167): tyrosine-protein kinase JAK3 isoform X1 [K11218; EC 2.7.10.2]
STAT1 (103659933): signal transducer and activator of transcription 1-alpha/beta isoform X1 [K11220]
STAT2 (103656206): signal transducer and activator of transcription 2 isoform X1 [K11221]
103672570: signal transducer and activator of transcription 5B [K11224]
RASGRP2 (103679557): RAS guanyl-releasing protein 2 isoform X1 [K12361]
PREX1 (103669844): phosphatidylinositol 3,4,5-trisphosphate-dependent Rac exchanger 1 protein [K12365]
ELMO1 (103658990): engulfment and cell motility protein 1 isoform X1 [K12366]
DOCK2 (103664785): dedicator of cytokinesis protein 2 isoform X1 [K12367]
CCL5 (103667294): C-C motif chemokine 5 [K12499]
CXCL10 (103665330): C-X-C motif chemokine 10 [K12671]
CXCL11 (103665329): C-X-C motif chemokine 11 [K12672]
103667295: C-C motif chemokine 4 [K12964]
CCL25 (103681730): C-C motif chemokine 25 [K13072]
103667270: C-C motif chemokine 2 [K14624]
CCL20 (103662703): C-C motif chemokine 20 [K14625]
CCL21 (103667061): C-C motif chemokine 21 [K16062]
103667273: C-C motif chemokine 13 [K16595]
CCL8 (103667272): C-C motif chemokine 8 [K16596]
103667057: uncharacterized protein LOC103667057 isoform X1 [K16598]
CCL27 (103667058): C-C motif chemokine 27 [K16598]
ROCK2 (103660117): rho-associated protein kinase 2 [K17388; EC 2.7.11.39]
SHC2 (103681753): SHC-transforming protein 2 isoform X1 [K17447]
SHC3 (103663185): SHC-transforming protein 3 isoform X1 [K17448]
SHC4 (103676722): SHC-transforming protein 4 [K17449]
PRKCZ (103678447): protein kinase C zeta type isoform X2 [K18952; EC 2.7.11.13]
PRKCB (103668895): LOW QUALITY PROTEIN: protein kinase C beta type [K19662; EC 2.7.11.13]
CCL17 (103673761): C-C motif chemokine 17 [K21083]
103667301: C-C motif chemokine 14 [K21092]
CCL16 (103667302): C-C motif chemokine 16 [K21093]
CCL22 (103673763): C-C motif chemokine 22 isoform X1 [K21095]
CCL26 (103670148): C-C motif chemokine 26 [K21096]
CCL24 (103670147): C-C motif chemokine 24 [K21097]
PIK3CG (103674633): phosphatidylinositol 4,5-bisphosphate 3-kinase catalytic subunit gamma isoform isoform X1 [K21289; EC 2.7.1.153]
PIK3R6 (103660496): phosphoinositide 3-kinase regulatory subunit 6 [K21290]
PIK3R5 (103660497): phosphoinositide 3-kinase regulatory subunit 5 [K21290]
